# Chromatin organisation > histone chaperone activities > histone chaperone (ASF1)

Organism: Asparagus officinalis
Source: MapMan bin assignment (PLAZA 5.0)

Genes assigned to this bin (3):
- evm.TU.AsparagusV1_01.2906.V1.1
- evm.TU.AsparagusV1_04.1894.V1.1
- evm.TU.AsparagusV1_06.676.V1.1

Identifier: 12.2.4
Parent bin: Chromatin organisation > histone chaperone activities
